sucrose degradation III (sucrose invertase)

Organism: Prunus persica
Source: PpersicaCyc enzyme list, placed on PMN pathways by enzyme name (computationally predicted pathway/genome database)

Identifier: PWY-621
Synonyms: sucrose mobilization
Pathway class: Sucrose Degradation
Part of: superpathway of sucrose and starch metabolism I (non-photosynthetic tissue)
Evidence in the reference record: computational

Summary (from the reference record of this pathway):
In plants, sucrose is cleaved by either invertase or sucrose synthase. Invertase activity is found in the cytoplasm, vacuole, and apoplast, whereas sucrose cleavage by sucrose synthase is only found in the cytoplasm. Hexoses derived from sucrose degradation are used to meet the energy and substrate requirements for plant growth or are used in the synthesis of fructans, starch, and cellulose.

Steps:
1. sucrose + H2O => β-D-fructofuranose + D-glucopyranose (EC 3.2.1.26, 3.2.1.48; 3.2.1.48-RXN)
   no enzyme is linked to this step in the database
2. D-glucopyranose + ATP => D-glucopyranose 6-phosphate + ADP + H+ (EC 2.7.1.1, 2.7.1.2; GLUCOKIN-RXN)
   enzyme: hexokinase, encoded by Prupe.6G212100, Prupe.1G100000, Prupe.4G256200, Prupe.7G218800, Prupe.1G366000, Prupe.3G057800
3. α-D-glucose 6-phosphate <=> β-D-fructofuranose 6-phosphate (EC 5.3.1.9; PGLUCISOM-RXN)
   enzyme: glucose-6-phosphate isomerase, encoded by Prupe.1G380500, Prupe.1G528400, Prupe.3G300000
4. β-D-fructofuranose + ATP => H+ + β-D-fructofuranose 6-phosphate + ADP (EC 2.7.1.4; FRUCTOKINASE-RXN)
   enzyme: fructokinase, encoded by Prupe.6G212100, Prupe.1G289300, Prupe.2G287100, Prupe.2G151100, Prupe.1G196700, Prupe.6G268800, Prupe.8G000700, Prupe.4G256200, Prupe.8G229800, Prupe.3G160500
   follows step 1

Genes (17): Prupe.6G212100, Prupe.1G100000, Prupe.4G256200, Prupe.7G218800, Prupe.1G366000, Prupe.3G057800, Prupe.1G380500, Prupe.1G528400, Prupe.3G300000, Prupe.1G289300, Prupe.2G287100, Prupe.2G151100, Prupe.1G196700, Prupe.6G268800, Prupe.8G000700, Prupe.8G229800, Prupe.3G160500
